L-tyrosine degradation I

Organism: Oryza meridionalis
Source: OmeridionalisCyc enzyme list, placed on PMN pathways by enzyme name (computationally predicted pathway/genome database)

Reaction steps:
1. L-tyrosine + 2-oxoglutarate <=> 3-(4-hydroxyphenyl)pyruvate + L-glutamate (EC 2.6.1.1, 2.6.1.57, 2.6.1.5, 2.6.1.27; TYROSINE-AMINOTRANSFERASE-RXN)
   enzyme: tyrosine aminotransferase, encoded by OMERI02G14120, OMERI01G05030
2. 3-(4-hydroxyphenyl)pyruvate + dioxygen => CO2 + homogentisate (EC 1.13.11.27; 4-HYDROXYPHENYLPYRUVATE-DIOXYGENASE-RXN)
   enzyme: 4-hydroxyphenylpyruvate dioxygenase, encoded by OMERI02G06000
3. dioxygen + homogentisate => H+ + 4-maleyl-acetoacetate (EC 1.13.11.5; HOMOGENTISATE-12-DIOXYGENASE-RXN)
   enzyme: homogentisate oxygenase, encoded by OMERI06G00130
4. 4-maleyl-acetoacetate => 4-fumaryl-acetoacetate (EC 5.2.1.2; MALEYLACETOACETATE-ISOMERASE-RXN)
   no enzyme is linked to this step in the database
5. 4-fumaryl-acetoacetate + H2O => fumarate + acetoacetate + H+ (EC 3.7.1.2; FUMARYLACETOACETASE-RXN)
   enzyme: fumarylacetoacetate hydrolase, encoded by OMERI02G08430

Genes (5): OMERI02G14120, OMERI01G05030, OMERI02G06000, OMERI06G00130, OMERI02G08430

Identifier: TYRFUMCAT-PWY
Synonyms: tyrosine fumarate catabolism
Pathway class: L-tyrosine Degradation
Evidence in the reference record: computational

Summary (from the reference record of this pathway):
This pathway of L-tyrosine degradation has been characterized in mammals, some bacteria, and the fungi Aspergillus nidulans and Aspergillus fumigatus [PMID 9734339, 7568087, 15262943, 19028908] and reviewed in [PMID 15581571] and [PMID 11567547]. L-Phenylalanine degradation shares this pathway after its initial hydroxylation to L-tyrosine (see MetaCyc pathway L-phenylalanine degradation I (aerobic)). Aspergillus nidulans also degrades phenylacetate via 2-hydroxyphenylacetate to homogentisate using this pathway [PMID 7673153]. The pathway ends in intermediates of central metabolism, as indicated by the pathway links. Deficiencies of enzymes in this pathway have been associated with several human genetic disorders (as indicated in the comments for the individual enzymes in this pathway). Homogentisate is a central intermediate. In addition to being further catabolized, it can also be a biosynthetic precursor for melanins (in [PMID 8071207]), and is used by higher plants in the biosynthesis of plastoquinone and tocopherols (in [PMID 15157070] and reviewed in [PMID 15581571]) (see MetaCyc pathways plastoquinol-9 biosynthesis I and vitamin E biosynthesis (tocopherols)).

This pathway does not occur in Escherichia coli and Salmonella, which cannot utilize L-tyrosine as a carbon and energy source (McFall, E. and Newman E. G. in [Neidhardt87]). The pathway is also lacking in the yeast Saccharomyces cerevisiae which uses a limited number of carbon sources for growth, but can use most amino acids as sole nitrogen source (in [PMID 15933030]) (see MetaCyc pathways L-phenylalanine degradation II (anaerobic) and L-phenylalanine degradation III).

A variation of this pathway has been reported in some Gram positive bacteria that can degrade L-tyrosine via 2,5-dihydroxyphenylacetate (homoprotocatechuate), rather than homogentisate, to pyruvate and succinate [PMID 931949, 20216]. Another variation has been shown in the gram positive bacterium Nocardia sp. 239 which can degrade L-tyrosine to homogentisate via p-hydroxyphenylpyruvate, p-hydroxyphenylacetaldehyde, and p-hydroxyphenylacetate. D- and L-phenylalanine were similarly degraded by this organism via the corresponding non-hydroxylated compounds [deBoer88a]. There is also evidence that the yeast Yarrowia lipolytica can degrade tyrosine to homogentisate through these intermediates [PMID 11472920]. Among the archaea, however, there is little information regarding aromatic amino acid degradation, even in the well studied hyperthermophile Pyrococcus furiosus (in [PMID 15803651]), although a preliminary pathway has been proposed [PMID 8206994].
